Pathway: Phenylalanine metabolism - Papilio xuthus (Asian swallowtail)
KEGG pathway pxu00360
Organism: Papilio xuthus (Asian swallowtail) (Eukaryotes > Animals > Insects > Lepidoptera)
The steps and any description are KEGG's general ones. This genome's genes are matched to them by orthology.
Class: Metabolism > Amino acid metabolism

## Reactions
  Phenylpyruvate <=> L-Phenylalanine. L-Phenylalanine + 2-Oxoglutarate <=> Phenylpyruvate + L-Glutamate (R00694, EC 2.6.1.1, 2.6.1.5). Catalysed by tyrosine aminotransferase: Tat (106118312); aspartate aminotransferase, cytoplasmic: Got1 (106114687); aspartate aminotransferase, mitochondrial: Got2 (106118305).
  Phenylpyruvate => 2-Hydroxyphenylacetate. Phenylpyruvate + Oxygen <=> 2-Hydroxyphenylacetate + CO2 (R01372, EC 1.13.11.27). Catalysed by 4-hydroxyphenylpyruvate dioxygenase: 106115435, 106115524.
  Phenylpyruvate <=> 2-Hydroxy-3-phenylpropenoate (R01378, EC 5.3.2.1). Catalysed by phenylpyruvate tautomerase: Mif (106117964), 106126469.
  L-Phenylalanine => Phenethylamine. L-Phenylalanine <=> Phenethylamine + CO2 (R00699, EC 4.1.1.28). Catalysed by aromatic-L-amino-acid/L-tryptophan decarboxylase: 106118250, amd (106118354).
  Phenethylamine <=> Phenylacetaldehyde. Phenethylamine + Oxygen + H2O <=> Phenylacetaldehyde + Ammonia + Hydrogen peroxide (R02613, EC 1.4.3.4). Catalysed by monoamine oxidase: shps (106124127).
  L-Phenylalanine => L-Tyrosine. Tetrahydrobiopterin + L-Phenylalanine + Oxygen <=> Dihydrobiopterin + L-Tyrosine + H2O (R01795, EC 1.14.16.1). Catalysed by phenylalanine-4-hydroxylase: PAH (106113839).
